Receptor: SLAMF6
Organism: Macaca mulatta

Ligands in cell-cell communication lists:
- SLAMF6: listed by ConnectomeDB2025; inferred from the human pair; PMID 15153464